Photosynthesis > photophosphorylation > cytochrome b6/f complex > assembly > CCB cytochrome b6 maturation system (system IV) > assembly factor (CCB1)
Brassica napus, MapMan bin assignment (PLAZA 5.0)

Identifier: 1.1.2.9.1.1
Parent bin: Photosynthesis > photophosphorylation > cytochrome b6/f complex > assembly > CCB cytochrome b6 maturation system (system IV)

Genes assigned to this bin (5):
C02p53250 C07p35740 A02p34690 C01p21980 A06p41790
